Aeromonas caviae FDAARGOS_75
============================

Carbohydrate-active enzymes of this genome, by CAZy family (locus or protein name [GenBank protein]).
Taxonomy ID: 648
Lineage: cellular organisms; Bacteria; Pseudomonadati; Pseudomonadota; Gammaproteobacteria; Aeromonadales; Aeromonadaceae; Aeromonas
Glycoside Hydrolases (GH) in 51 proteins; GlycosylTransferases (GT) in 30 proteins; Carbohydrate Esterases (CE) in 3 proteins; Auxiliary Activitys (AA) in 1 proteins; Carbohydrate-Binding Modules (CBM) in 16 proteins

GH1 (3): IMO17_11815 [QUL99959.1]; IMO17_05280 [QUM02477.1]; IMO17_11295 [QUL99863.1]
GH3 (2): IMO17_05300 [QUM02480.1]; IMO17_11275 [QUL99860.1]
GH8 (1): IMO17_03670 (BcsZ) [QUM03447.1]
GH9 (1): IMO17_14970 [QUM03554.1]
GH13 (5): IMO17_17435 [QUM00932.1]; IMO17_18380 (TreC) [QUM01095.1]; IMO17_02015 [QUM01923.1]; IMO17_11680 [QUM03524.1]; IMO17_05825 [QUM02581.1]
GH16 (1): IMO17_05270 [QUM02476.1]
GH18+CBM5+CBM5 (1): IMO17_04780 [QUM03456.1]
GH19 (1): IMO17_12665 [QUM00110.1]
GH20 (2): IMO17_14980 [QUM00510.1]; IMO17_14295 [QUM00384.1]
GH23 (8): IMO17_01445 [QUM01822.1]; IMO17_18685 [QUM03589.1]; IMO17_18135 (MltC) [QUM01055.1]; IMO17_09110 (MltF) [QUM03156.1]; IMO17_04690 [QUM02379.1]; IMO17_14135 [QUM00358.1]; IMO17_06255 [QUM03471.1]; IMO17_09640 [QUM03247.1]
GH23+CBM50+CBM50+CBM50 (1): IMO17_14105 [QUM00353.1]
GH32 (1): IMO17_06900 [QUM02766.1]
GH36 (1): IMO17_12345 [QUM00051.1]
GH42 (1): IMO17_12155 [QUM00018.1]
GH53 (4): IMO17_12140 (fragment) [QUM00015.1]; IMO17_12160 [QUM00019.1]; IMO17_12195 [QUM00026.1]; IMO17_12145 (fragment) [QUM00016.1]
GH63 (1): IMO17_15060 (YgjK) [QUM00524.1]
GH73 (1): IMO17_07620 (FlgJ) [QUM02894.1]
GH77 (1): IMO17_03940 (MalQ) [QUM02246.1]
GH84 (1): IMO17_14550 [QUM00432.1]
GH102 (1): IMO17_10165 (MltA) [QUM03332.1]
GH103 (3): IMO17_15745 (MltB) [QUM00644.1]; IMO17_11080 [QUL99830.1]; IMO17_14235 (MltB) [QUM00373.1]
GH104 (1): IMO17_02695 [QUM02039.1]
GHnc (2): IMO17_03370 [QUM02161.1]; IMO17_10610 (MltG) [QUM03413.1]
GT1 (1): IMO17_04380 [QUM02322.1]
GT2 (5): IMO17_07410 [QUM02859.1]; IMO17_00445 [QUM01647.1]; IMO17_04695 [QUM02380.1]; IMO17_05840 [QUM02584.1]; IMO17_03660 (BcsA) [QUM02207.1]
GT4 (1): IMO17_07400 [QUM02857.1]
GT4+CE4 (1): IMO17_20485 [QUM01462.1]
GT5 (1): IMO17_18200 (GlgA) [QUM01068.1]
GT9 (4): IMO17_00170 [QUM01602.1]; IMO17_00440 [QUM01646.1]; IMO17_20465 [QUM01458.1]; IMO17_00450 (WaaF) [QUM01648.1]
GT19 (1): IMO17_05725 (LpxB) [QUM02562.1]
GT25 (1): IMO17_20475 [QUM01460.1]
GT30 (1): IMO17_00455 (WaaA) [QUM01649.1]
GT32 (1): IMO17_20470 [QUM01459.1]
GT35 (1): IMO17_09745 [QUM03266.1]
GT51 (4): IMO17_15420 [QUM00582.1]; IMO17_11110 (MtgA) [QUM03519.1]; IMO17_13445 (PbpC) [QUM03540.1]; IMO17_17180 (MrcB) [QUM00884.1]
GT56 (1): IMO17_07380 [QUM02853.1]
GT104 (1): IMO17_15585 (EarP) [QUM00613.1]
GT119 (2): IMO17_18635 (FtsW) [QUM01138.1]; IMO17_15740 (RodA) [QUM00643.1]
GT121 (1): IMO17_20480 [QUM01461.1]
GTnc (3): IMO17_13365 [QUM00228.1]; IMO17_05830 [QUM02582.1]; IMO17_07405 [QUM02858.1]
CE9 (1): IMO17_14310 (NagA) [QUM00387.1]
CE11 (1): IMO17_18605 (LpxC) [QUM01134.1]
AA10+CBM73 (1): IMO17_03590 (GbpA) [QUM02196.1]
CBM4+GH9 (1): IMO17_05295 [QUM03462.1]
CBM5+GH19 (1): IMO17_10075 [QUM03316.1]
CBM34+GH13 (1): IMO17_00640 (MalZ) [QUM01681.1]
CBM41+CBM48+GH13 (1): IMO17_03700 (PulA) [QUM02213.1]
CBM48+GH13 (2): IMO17_03945 (GlgB) [QUM02247.1]; IMO17_03950 (GlgX) [QUM02248.1]
CBM50 (2): IMO17_04550 [QUM02353.1]; IMO17_20030 [QUM01381.1]
CBM50+CBM50 (1): IMO17_17485 [QUM00940.1]
CBM73+GH18+CBM5 (1): IMO17_16450 [QUM03564.1]
CBMnc (1): IMO17_00135 [QUM01595.1]